Pathway: beta-Lactam resistance - Lactiplantibacillus plantarum JDM1
KEGG pathway lpj01501
Organism: Lactiplantibacillus plantarum JDM1 (Prokaryotes > Bacteria > Bacilli > Lactiplantibacillus)
Genes are placed on KEGG's reference pathway by orthology. The organism may not use every step.
Class: Human Diseases > Drug resistance: antimicrobial

## Interactions and regulation (reference wiring, genes placed by orthology)
Key: -> activation, -| inhibition, => induced expression, =| repressed expression, --- binding, -+- dissociation, ..> indirect effect, -/- lost interaction, ... state change.
beta-Lactam antibiotics -| JDM1_1473 [mrcA]; pbp2A; lmrA/JDM1_2010 [abcA]
beta-Lactam antibiotics -> oppA group (oppA, oppB, oppC, oppD, oppF, JDM1_0017 [oppA], JDM1_0097 [oppA], JDM1_0185 [oppA], JDM1_0186 [oppA], JDM1_0648 [oppA], JDM1_2948 [oppA]) (indirect effect)

## Genes
JDM1_0017: lipoprotein precursor, peptide binding protein OppA-like protein [K15580]
JDM1_0097: extracellular protein, peptide binding protein OppA-like protein [K15580]
JDM1_0185: lipoprotein precursor, peptide binding protein OppA-like protein [K15580]
JDM1_0186: lipoprotein precursor, peptide binding protein OppA-like protein [K15580]
JDM1_0648: lipoprotein precursor, peptide binding protein OppA-like protein [K15580]
oppA (JDM1_1067): oligopeptide ABC transporter, substrate binding protein [K15580]
JDM1_2948: lipoprotein precursor, peptide binding protein OppA-like protein [K15580]
oppB (JDM1_1068): oligopeptide ABC transporter, permease protein [K15581]
oppC (JDM1_1069): oligopeptide ABC transporter, permease protein [K15582]
oppD (JDM1_1070): oligopeptide ABC transporter, ATP-binding protein [K15583]
oppF (JDM1_1071): oligopeptide ABC transporter, ATP-binding protein [K10823]
JDM1_2010: ABC transporter, ATP-binding and permease protein [K18104; EC 7.6.2.2]
lmrA (JDM1_2375): multidrug ABC transporter, ATP-binding and permease protein [K18104; EC 7.6.2.2]
JDM1_1473: penicillin binding protein 1A [K05366; EC 2.4.99.28, 3.4.16.4]
pbp2A (JDM1_1182): penicillin binding protein 2A [K12555; EC 2.4.99.28, 3.4.16.4]
